Bacterial invasion of epithelial cells - Arabidopsis lyrata (lyrate rockcress)
KEGG pathway aly05100
Organism: Arabidopsis lyrata (lyrate rockcress) (Eukaryotes > Plants > Eudicots > Mustard family)
Derived from the reference map by orthology, which does not show that the pathway is active here.
Only part of this genome's gene assignments is listed here.
Class: Human Diseases > Infectious disease: bacterial

Many pathogenic bacteria can invade phagocytic and non-phagocytic cells and colonize them intracellularly, then become disseminated to other cells. Invasive bacteria induce their own uptake by non-phagocytic host cells (e.g. epithelial cells) using two mechanisms referred to as zipper model and trigger model. Listeria, Staphylococcus, Streptococcus, and Yersinia are examples of bacteria that enter using the zipper model. These bacteria express proteins on their surfaces that interact with cellular receptors, initiating signalling cascades that result in close apposition of the cellular membrane around the entering bacteria. Shigella and Salmonella are the examples of bacteria entering cells using the trigger model. These bacteria use type III secretion systems to inject protein effectors that interact with the actin cytoskeleton.

## Genes
- 9324261: dynamin-2B [K01528; EC 3.6.5.5]
- 9328620: dynamin-2A [K01528; EC 3.6.5.5]
- 9299514: rac-like GTP-binding protein ARAC2 [K04392]
- 9300898: rac-like GTP-binding protein ARAC10 [K04392]
- 9305120: rac-like GTP-binding protein ARAC6 [K04392]
- 9305184: rac-like GTP-binding protein ARAC3 [K04392]
- 9305533: rac-like GTP-binding protein ARAC7 [K04392]
- 9311944: rac-like GTP-binding protein ARAC8 [K04392]
- 9312149: rac-like GTP-binding protein ARAC11 [K04392]
- 9318043: LOW QUALITY PROTEIN: rac-like GTP-binding protein ARAC9 [K04392]
- 9320152: rac-like GTP-binding protein ARAC1 [K04392]
- 9323680: rac-like GTP-binding protein ARAC5 [K04392]
- 9326432: rac-like GTP-binding protein ARAC4 [K04392]
- 9318783: clathrin heavy chain 1 [K04646]
- 9320749: clathrin heavy chain 2 [K04646]
- 9301025: actin-related protein 2/3 complex subunit 5B [K05754]
- 9309045: actin-related protein 2/3 complex subunit 5A [K05754]
- 9304380: actin-related protein 2/3 complex subunit 4 isoform X1 [K05755]
- 9322686: actin-related protein 2/3 complex subunit 3 isoform X2 [K05756]
- 9298701: actin-related protein 2/3 complex subunit 1A [K05757]
- 9315353: actin-related protein 2/3 complex subunit 1A [K05757]
- 9317347: actin-related protein 2/3 complex subunit 2B [K05758]
- 9326969: actin-related protein 2/3 complex subunit 2A [K05758]
- 9328978: DNA polymerase zeta processivity subunit isoform X2 [K13728]
- 9311420: actin-related protein 2 [K17260]
- 9328794: actin-related protein 3 [K18584]
